MapMan bin: RNA processing > RNA modification > tRNA maturation > histidine-tRNA guanylyltransferase (ICA)
Species: Manihot esculenta
Database: MapMan bin assignment (MapMan store resource 540)
Identifier: 16.2.4.7
Parent bin: RNA processing > RNA modification > tRNA maturation

Genes assigned to this bin (1):
- LOC110626806 (tRNA(His) guanylyltransferase 1)
